UDP-alpha-D-xylose biosynthesis in Yoonia rosea

Class: Nucleotide-sugar biosynthesis. Proteins placed by automatic annotation (unreviewed entries).

Other members. Genes: SAMN05421665_2658 (A0A1R3XAG9)
